Pathway: Thiamine metabolism - Flavobacterium davisii
KEGG pathway fdv00730
Organism: Flavobacterium davisii (Prokaryotes > Bacteria > Bacteroidota > Flavobacterium)
Derived from the reference map by orthology, which does not show that the pathway is active here.
Only part of this genome's gene assignments is listed here.
Class: Metabolism > Metabolism of cofactors and vitamins

[Reactions]
- L-Tyrosine => Iminoglycine. L-Tyrosine + S-Adenosyl-L-methionine + Reduced acceptor <=> Iminoglycine + 4-Cresol + 5'-Deoxyadenosine + L-Methionine + Acceptor (R10246, EC 4.1.99.19). Catalysed by 2-iminoacetate synthase: thiH (JJC05_08320).
- Aminoimidazole ribotide => 4-Amino-2-methyl-5-(phosphooxymethyl)pyrimidine. Aminoimidazole ribotide + S-Adenosyl-L-methionine <=> 4-Amino-2-methyl-5-(phosphooxymethyl)pyrimidine + 5'-Deoxyadenosine + L-Methionine + Formate + CO (R03472, EC 4.1.99.17). Catalysed by phosphomethylpyrimidine synthase: thiC (JJC05_08345).
- Thiamin monophosphate => Thiamin diphosphate. ATP + Thiamin monophosphate <=> ADP + Thiamin diphosphate (R00617, EC 2.7.4.16). Catalysed by thiamine-monophosphate kinase: thiL (JJC05_07740).
- Thiamin monophosphate => Thiamine. Thiamin monophosphate + H2O <=> Thiamine + Orthophosphate (R02135, EC 3.1.3.100). Catalysed by ribosome biogenesis GTPase / thiamine phosphate phosphatase: rsgA (JJC05_11390).
- Thiamin diphosphate => Thiamin monophosphate. Thiamin diphosphate + H2O <=> Thiamin monophosphate + Orthophosphate (R00615, EC 3.6.1.-). Catalysed by ribosome biogenesis GTPase / thiamine phosphate phosphatase: rsgA.
